(R)-pantothenate biosynthesis in Streptococcus penaeicida

Class: Cofactor biosynthesis. Proteins placed by automatic annotation (unreviewed entries).

Sub-pathway: (R)-pantoate from 3-methyl-2-oxobutanoate
Step 2 of 2: 2-dehydropantoate 2-reductase (EC 1.1.1.169). Genes: AT575_02730 (A0A2N8LD98)
  (R)-pantoate + NADP(+) = 2-dehydropantoate + NADPH + H(+) [RHEA:16233]
